One subsystem of Gut microbiome atlas model msp_0704, a genome-scale metabolic model of unclassified Clostridiales 5 (metagenomic species pangenome msp_0704): 17 reactions.
The model file names no subsystems; reactions are grouped by the subsystem or pathway that their identifiers have in BiGG, VMH, KEGG or MetaCyc, so a group may be only a fragment of its pathway.

1. L-Arginine carboxy-lyase, EC 4.1.1.19
   L-Arginine + H+ -> CO2 + Agmatine  (cytosol)

2. L-Proline:NAD+ 5-oxidoreductase, EC 1.5.1.2
   NAD + L-Proline <-> NADH + H+ + 1-Pyrroline-5-carboxylate  (cytosol)

3. L-Proline:NADP+ 5-oxidoreductase, EC 1.5.1.2
   NADP + L-Proline <-> NADPH + H+ + 1-Pyrroline-5-carboxylate  (cytosol)

4. L-Histidine:4-aminobutanoate ligase (AMP-forming), EC 6.3.2.11
   ATP + L-Histidine + GABA -> PPi + AMP + Homocarnosine  (cytosol)

5. N2-Acetyl-L-ornithine:2-oxoglutarate aminotransferase, EC 2.6.1.11
   2-Oxoglutarate + N-Acetylornithine <-> L-Glutamate + 2-Acetamido-5-oxopentanoate  (cytosol)

6. Acetyl-CoA:L-glutamate N-acetyltransferase, EC 2.3.1.1
   Acetyl-CoA + L-Glutamate -> CoA + H+ + N-Acetyl-L-glutamate  (cytosol)

7. N2-Acetyl-L-ornithine:L-glutamate N-acetyltransferase, EC 2.3.1.35
   L-Glutamate + N-Acetylornithine <-> Ornithine + N-Acetyl-L-glutamate  (cytosol)

8. L-Ornithine carboxy-lyase, EC 4.1.1.17
   Ornithine + H+ -> CO2 + Putrescine  (cytosol)

9. Acetyl-CoA:alkane-alpha,omega-diamine N-acetyltransferase, EC 2.3.1.57
   Acetyl-CoA + Putrescine -> CoA + H+ + N-Acetylputrescine  (cytosol)

10. Carbamoyl-phosphate:L-ornithine carbamoyltransferase, EC 2.1.3.3
   Ornithine + Carbamoylphosphate -> Phosphate + 2 H+ + Citrulline  (cytosol)

11. L-Arginine,NADPH:oxygen oxidoreductase (nitric-oxide-forming), EC 1.14.13.39
   3 NADPH + 4 O2 + 2 L-Arginine + 3 H+ <-> 4 H2O + 3 NADP + 2 Citrulline + 2 NO  (cytosol)

12. ATP:N-acetyl-L-glutamate 5-phosphotransferase, EC 2.7.2.8
   ATP + H+ + N-Acetyl-L-glutamate <-> ADP + n-acetylglutamyl-phosphate  (cytosol)

13. N-Acetyl-L-glutamate-5-semialdehyde:NADP+ 5-oxidoreductase, EC 1.2.1.38
   NADP + Phosphate + 2-Acetamido-5-oxopentanoate <-> NADPH + n-acetylglutamyl-phosphate  (cytosol)

14. 4-Guanidinobutanamide amidohydrolase, EC 3.5.1.4
   H2O + 4-Guanidinobutanamide -> NH3 + 4-Guanidinobutanoate  (cytosol)

15. trans-4-Hydroxy-L-proline:NAD+ 5-oxidoreductase, EC 1.5.1.2, 1.5.1.12
   NAD + trans-4-Hydroxy-L-proline <-> NADH + H+ + 3-Hydroxy-L-1-pyrroline-5-carboxylate  (cytosol)

16. trans-4-Hydroxy-L-proline:NADP+ 5-oxidoreductase, EC 1.5.1.2, 1.5.1.12
   NADP + trans-4-Hydroxy-L-proline <-> NADPH + H+ + 3-Hydroxy-L-1-pyrroline-5-carboxylate  (cytosol)

17. rxn05124, EC 1.4.3.-
   H2O + O2 + gamma-L-Glutamylputrescine -> NH3 + H2O2 + gamma-glutamyl-gamma-butyraldehyde  (cytosol)

Subsystem: Arginine and proline metabolism